XMP biosynthesis via de novo pathway in Nocardioides seonyuensis

Class: Purine metabolism. Proteins placed by automatic annotation (unreviewed entries).

Sub-pathway: XMP from IMP
Step 1 of 1: IMP dehydrogenase (EC 1.1.1.205). Genes: guaB (EXE58_12225, A0A4P7IFX7)
  IMP + NAD(+) + H2O = XMP + NADH + H(+) [RHEA:11708]
